L-lysine biosynthesis via DAP pathway in Paramylibacter kogurei

Class: Amino-acid biosynthesis. Proteins placed by automatic annotation (unreviewed entries).

Sub-pathway: (S)-tetrahydrodipicolinate from L-aspartate
Step 1 of 4: aspartate kinase (EC 2.7.2.4). Genes: BFP76_02850 (A0A2G5K434)
  L-aspartate + ATP = 4-phospho-L-aspartate + ADP [RHEA:23776]
Step 2 of 4: aspartate-semialdehyde dehydrogenase (EC 1.2.1.11). Genes: asd (BFP76_08520, A0A2G5K216)
  L-aspartate 4-semialdehyde + phosphate + NADP(+) = 4-phospho-L-aspartate + NADPH + H(+) [RHEA:24284]
Step 3 of 4: 4-hydroxy-tetrahydrodipicolinate synthase (EC 4.3.3.7). Genes: dapA (BFP76_10045, A0A2G5K1T1)
  L-aspartate 4-semialdehyde + pyruvate = (2S,4S)-4-hydroxy-2,3,4,5-tetrahydrodipicolinate + H2O + H(+) [RHEA:34171]
Step 4 of 4: 4-hydroxy-tetrahydrodipicolinate reductase (EC 1.17.1.8). Genes: dapB (BFP76_09870, A0A2G5K142)
  (S)-2,3,4,5-tetrahydrodipicolinate + NAD(+) + H2O = (2S,4S)-4-hydroxy-2,3,4,5-tetrahydrodipicolinate + NADH + H(+) [RHEA:35323]
  (S)-2,3,4,5-tetrahydrodipicolinate + NADP(+) + H2O = (2S,4S)-4-hydroxy-2,3,4,5-tetrahydrodipicolinate + NADPH + H(+) [RHEA:35331]

Sub-pathway: LL-2,6-diaminopimelate from (S)-tetrahydrodipicolinate (succinylase route)
Step 1 of 3: 2,3,4,5-tetrahydropyridine-2,6-dicarboxylate N-succinyltransferase (EC 2.3.1.117). Genes: dapD (BFP76_11240, A0A2G5KCA3)
  (S)-2,3,4,5-tetrahydrodipicolinate + succinyl-CoA + H2O = (S)-2-succinylamino-6-oxoheptanedioate + CoA [RHEA:17325]
Step 3 of 3: succinyl-diaminopimelate desuccinylase (EC 3.5.1.18). Genes: dapE (BFP76_10135, A0A2G5K0C6)
  N-succinyl-(2S,6S)-2,6-diaminopimelate + H2O = (2S,6S)-2,6-diaminopimelate + succinate [RHEA:22608]

Sub-pathway: DL-2,6-diaminopimelate from LL-2,6-diaminopimelate
Step 1 of 1: diaminopimelate epimerase (EC 5.1.1.7). Genes: dapF (BFP76_09090, A0A2G5K2C4)
  (2S,6S)-2,6-diaminopimelate = meso-2,6-diaminopimelate [RHEA:15393]

Sub-pathway: L-lysine from DL-2,6-diaminopimelate
Step 1 of 1: diaminopimelate decarboxylase (EC 4.1.1.20). Genes: lysA (BFP76_09490, A0A2G5K115)
  meso-2,6-diaminopimelate + H(+) = L-lysine + CO2 [RHEA:15101]
